Archaella in Methanoregula formicica SMSP

Genome GCF_000327485.1 (Euryarchaeota); 5 of 14 orthologous groups present.

- ArlA, Archaellin (archaeal flagellin) ArlA/FlaB (COG1681): METFOR_RS04690 (WP_015284960.1, 206 aa), METFOR_RS04920 (WP_015285003.1, 180 aa), METFOR_RS07440 (WP_015285503.1, 192 aa), METFOR_RS07445 (WP_015285504.1, 211 aa), METFOR_RS09245 (WP_015285866.1, 204 aa), METFOR_RS14055 (WP_015286824.1, 213 aa)
- ArlJ, Archaellum membrane component ArlJ/FlaJ (COG1955): METFOR_RS01515 (WP_015284344.1, 642 aa), METFOR_RS04525 (WP_015284926.1, 618 aa), METFOR_RS05330 (WP_048110829.1, 307 aa), METFOR_RS07475 (WP_015285510.1, 546 aa)
- ArlH, Archaellum ATP-binding component ArlH/FlaH (COG2874): METFOR_RS07465 (WP_015285508.1, 243 aa)
- ArnR, Transcriptional regulator of archaellar expression ArnR (COG4742): METFOR_RS02790 (WP_015284582.1, 259 aa), METFOR_RS04860 (WP_015284991.1, 260 aa), METFOR_RS05475 (WP_015285111.1, 258 aa)
- CheF, Archaeal chemotaxis protein CheF (COG2469): METFOR_RS07485 (WP_015285512.1, 269 aa)
Not found in this genome: ArlD (COG3351), ArlC (COG3352), ArlF (COG3353), ArlG (COG3354), AbfR1 (COG3355), ArlK (COG6082), ArlX (COG6090), EarA (COG3373), TbsP (COG6084)
